Organism: Pukyongia salina. Proteins placed by automatic annotation (unreviewed entries).

Sub-pathway: CoA from (R)-pantothenate
Step 1 of 5: pantothenate kinase (EC 2.7.1.33). Genes: coaX (C5O00_07675, A0A2S0HWQ3)
  (R)-pantothenate + ATP = (R)-4'-phosphopantothenate + ADP + H(+) [RHEA:16373]
Step 3 of 5: phosphopantothenoylcysteine decarboxylase (EC 4.1.1.36); phosphopantothenate--cysteine ligase (CTP) (EC 6.3.2.5). Genes: coaBC (C5O00_10410, A0A2S0HYB6)
  N-[(R)-4-phosphopantothenoyl]-L-cysteine + H(+) = (R)-4'-phosphopantetheine + CO2 [RHEA:16793]
  (R)-4'-phosphopantothenate + L-cysteine + CTP = N-[(R)-4-phosphopantothenoyl]-L-cysteine + CMP + diphosphate + H(+) [RHEA:19397]
Step 4 of 5: pantetheine-phosphate adenylyltransferase (EC 2.7.7.3). Genes: coaD (C5O00_01880, A0A2S0HTK2)
  (R)-4'-phosphopantetheine + ATP + H(+) = 3'-dephospho-CoA + diphosphate [RHEA:19801]
Step 5 of 5: dephospho-CoA kinase (EC 2.7.1.24). Genes: coaE (C5O00_10450, A0A2S0HXZ9)
  3'-dephospho-CoA + ATP = ADP + CoA + H(+) [RHEA:18245]

Pathway: coenzyme A biosynthesis (cofactor biosynthesis) in Pukyongia salina.
